Pathway: Glycerolipid metabolism - Streptomyces chartreusis
KEGG pathway scha00561
Organism: Streptomyces chartreusis (Prokaryotes > Bacteria > Actinomycetota > Streptomyces)
Projected from a reference pathway through KEGG orthologs, so not all of it need apply to this organism.
Class: Metabolism > Lipid metabolism

Acylglycerol degradation (module M00098, partly present):
(1) Triacylglycerol => 1,2-Diacyl-sn-glycerol. Triacylglycerol + H2O <=> 1,2-Diacyl-sn-glycerol + Fatty acid (R02250, EC 3.1.1.3). Catalysed by triacylglycerol lipase: CP983_37110.
(2) 1,2-Diacyl-sn-glycerol => 1-Acylglycerol. 1,2-Diacyl-sn-glycerol + H2O <=> 1-Acylglycerol + Fatty acid (R02687, EC 3.1.1.3). Catalysed by triacylglycerol lipase: CP983_37110.
(3) 1-Acylglycerol => Glycerol. Reaction R01351. No gene is listed for this step.

Further reactions:
  1-Acyl-sn-glycerol 3-phosphate => Phosphatidate. Phosphatidate + CoA <=> 1-Acyl-sn-glycerol 3-phosphate + Acyl-CoA (R02241, EC 2.3.1.51). Catalysed by 1-acyl-sn-glycerol-3-phosphate acyltransferase: CP983_31665, CP983_34035, CP983_35305, CP983_37235.
  1,2-Diacyl-sn-glycerol => Triacylglycerol. Triacylglycerol + CoA <=> 1,2-Diacyl-sn-glycerol + Acyl-CoA (R02251, EC 2.3.1.20). Catalysed by wax synthase / diacylglycerol O-acyltransferase: CP983_36950, CP983_04970, CP983_23355, CP983_23370.
  sn-Glycerol 3-phosphate => Glycerol. sn-Glycerol 3-phosphate + H2O <=> Glycerol + Orthophosphate (R00841, EC 3.1.3.21). Catalysed by glycerol-1-phosphatase: CP983_33865.
  Glycerol => sn-Glycerol 3-phosphate. ATP + Glycerol <=> ADP + sn-Glycerol 3-phosphate (R00847, EC 2.7.1.30). Catalysed by glycerol kinase: glpK (CP983_34715), glpK (CP983_36250), glpK (CP983_05285).
  Digalactosyl-diacylglycerol => 1,2-Diacyl-3-beta-D-galactosyl-sn-glycerol. Digalactosyl-diacylglycerol + H2O <=> 1,2-Diacyl-3-beta-D-galactosyl-sn-glycerol + D-Galactose (R04470, EC 3.2.1.22). Catalysed by alpha-galactosidase: CP983_38450, CP983_00890, CP983_02185, CP983_02490, CP983_06370, CP983_22295.
  Glycerone => Glycerone phosphate. Phosphoenolpyruvate + Glycerone <=> Pyruvate + Glycerone phosphate (R01012, EC 2.7.1.121). Catalysed by phosphoenolpyruvate---glycerone phosphotransferase subunit DhaK: dhaK (CP983_40315); phosphoenolpyruvate---glycerone phosphotransferase subunit DhaL: dhaL (CP983_40310); phosphoenolpyruvate---glycerone phosphotransferase subunit DhaM: CP983_40305.
  D-Glyceraldehyde <=> D-Glycerate. D-Glyceraldehyde + NAD+ + H2O <=> D-Glycerate + NADH + H+ (R01752, EC 1.2.1.3). Catalysed by aldehyde dehydrogenase (NAD+): CP983_34385, CP983_43155, CP983_00145, CP983_16150, CP983_19105, CP983_30480.
  D-Glycerate => 2-Phospho-D-glycerate. D-Glycerate + ATP <=> 2-Phospho-D-glycerate + ADP (R08572, EC 2.7.1.165). Catalysed by glycerate 2-kinase: CP983_31550, CP983_08290.
  Glycerol <=> D-Glyceraldehyde. Glycerol + NADP+ <=> D-Glyceraldehyde + NADPH + H+ (R01041, EC 1.1.1.2). Catalysed by alcohol dehydrogenase (NADP+): CP983_15995.
